Organism: Meiothermus ruber DSM 1279. Proteins placed by automatic annotation (unreviewed entries).

Sub-pathway: allantoate from (S)-allantoin
Step 1 of 1: allantoinase (EC 3.5.2.5). Genes: allB (Mrub_1388, D3PRR7)
  (S)-allantoin + H2O = allantoate + H(+) [RHEA:17029]

Pathway: (S)-allantoin degradation (nitrogen metabolism) in Meiothermus ruber DSM 1279.
